Organism: Planctopirus ephydatiae. Proteins placed by automatic annotation (unreviewed entries).

Other members. Genes: lspA (Spb1_20620, A0A518GNL9)

Pathway: lipoprotein biosynthesis (signal peptide cleavage) (protein modification) in Planctopirus ephydatiae.
